Pantothenate biosynthesis III

Organism: Cajanus cajan
Source: Plant Reactome R-CCA-1119568; GO: pantothenate biosynthetic process (GO:0015940)

Inferred computationally, by protein orthology, from the curated rice pathway; names of forms and residue numbers follow that pathway's proteins.

Part of: Cofactor biosyntheses

Steps:

Step 1: pantoyl lactone+beta-alanine->pantothenate
Inputs: pantoyl lactone + b-Ala
Outputs: PanK
Takes place in: cytosol
Enzyme or catalyst: C.cajan_38077, pantoate-beta-alanine ligase activity (EC 6.3.2.1)
Where:
  pantoyl lactone = (R)-pantolactone
  b-Ala = beta-alanine zwitterion
  PanK = (R)-pantothenate
Leads on, in another pathway, to: Pantothenate kinase (in Pantothenate and coenzyme A biosynthesis III)

Genes (1): C.cajan_38077